Pyridoxal phosphate biosynthesis in Sellimonas intestinalis VE303-03

Genome GCF_023008365.1 (Clostridia); 4 of 8 orthologous groups present.

- PdxB, 4-phosphoerythronate dehydrogenase (COG1052; EC 1.1.1.290): K5I26_RS09085 (WP_024733005.1, 312 aa)
- dxs, Deoxyxylulose-5-phosphate synthase (COG1154; EC 2.2.1.7): K5I26_RS13380 (WP_024732264.1, 633 aa)
- pdxA, 4-hydroxy-L-threonine phosphate dehydrogenase PdxA (COG1995; EC 1.1.1.262): K5I26_RS04085 (WP_247211013.1, 317 aa)
- pdxK, Pyridoxal/pyridoxine/pyridoxamine kinase (COG2240; EC 2.7.1.35): K5I26_RS12150 (WP_024732479.1, 270 aa)
Not found in this genome: pdxJ (COG0854), pdxH (COG0259), SNZ1 (COG0214), SNZ2 (COG0311)
